Pentose phosphate pathway in Bacteroides faecis ERR2221133
Subsystem of AGORA2 Bacteroides faecis ERR2221133, a genome-scale metabolic model of Bacteroides faecis ERR2221133, version 2.01. It holds 20 reactions and 25 genes.

reaction | equation | compartment | EC | gene rule | PMID
Deoxyribokinase | ATP + 2-deoxy-D-ribose → 2-deoxy-D-ribose 5-phosphate(2-) + ADP + proton | cytosol | 2.7.1.15 | ERR2221133.contigs.RAST.CDS.3417 or ERR2221133.contigs.RAST.CDS.3412 or ERR2221133.contigs.RAST.CDS.3418 | -
2-Deoxy-D-ribose-5-phosphate acetaldehyde-lyase | 2-deoxy-D-ribose 5-phosphate(2-) ⇌ Acetaldehyde + Glyceraldehyde 3-phosphate | cytosol | 4.1.2.4 | ERR2221133.contigs.RAST.CDS.2677 or ERR2221133.contigs.RAST.CDS.4484 | -
2-dehydro-3-deoxy-D-gluconate-6-phosphate | 2-Dehydro-3-deoxy-D-gluconate 6-phosphate ⇌ Glyceraldehyde 3-phosphate + Pyruvate | cytosol | 4.1.2.14 | ERR2221133.contigs.RAST.CDS.2577 and ERR2221133.contigs.RAST.CDS.2577 | -
Transaldolase | Glyceraldehyde 3-phosphate + Sedoheptulose 7-phosphate ⇌ D-Erythrose 4-phosphate + D-Fructose 6-phosphate | cytosol | 2.2.1.2 | ERR2221133.contigs.RAST.CDS.501 | -
Sedoheptulose 1,7-bisphosphate D-glyceraldehyde-3-phosphate-lyase | Sedoheptulose 1,7-bisphosphate ⇌ Dihydroxyacetone phosphate + D-Erythrose 4-phosphate | cytosol | 4.1.2.13 | ERR2221133.contigs.RAST.CDS.4857 or (ERR2221133.contigs.RAST.CDS.500 or ERR2221133.contigs.RAST.CDS.2713) | -
Transketolase | D-Erythrose 4-phosphate + D-xylulose 5-phosphate(2-) ⇌ D-Fructose 6-phosphate + Glyceraldehyde 3-phosphate | cytosol | 2.2.1.1 | ERR2221133.contigs.RAST.CDS.2830 | -
Transketolase | alpha-D-Ribose 5-phosphate + D-xylulose 5-phosphate(2-) ⇌ Glyceraldehyde 3-phosphate + Sedoheptulose 7-phosphate | cytosol | 2.2.1.1 | ERR2221133.contigs.RAST.CDS.2830 | -
ATPSedoheptulose 7-phosphate 1-phosphotransferase | ATP + Sedoheptulose 7-phosphate → ADP + proton + Sedoheptulose 1,7-bisphosphate | cytosol | 2.7.1.11 | ERR2221133.contigs.RAST.CDS.1905 or ERR2221133.contigs.RAST.CDS.2717 or ERR2221133.contigs.RAST.CDS.89 | -
beta-D-Glucose-6-phosphateNADP+ 1-oxoreductase | beta-D-glucose 6-phosphate + Nicotinamide adenine dinucleotide phosphate ⇌ 6-phospho-D-glucono-1,5-lactone + proton + Nicotinamide adenine dinucleotide phosphate - reduced | cytosol | 1.1.1.49 | ERR2221133.contigs.RAST.CDS.1186 | -
6-Phosphogluconolactonase | 6-phospho-D-glucono-1,5-lactone + Water → 6-Phospho-D-gluconate + proton | cytosol | 3.1.1.31 | ERR2221133.contigs.RAST.CDS.1185 or ERR2221133.contigs.RAST.CDS.1982 | -
Phosphogluconate Dehydrogenase | 6-Phospho-D-gluconate + Nicotinamide adenine dinucleotide phosphate → Carbon dioxide + Nicotinamide adenine dinucleotide phosphate - reduced + D-ribulose 5-phosphate(2-) | cytosol | 1.1.1.351, 1.1.1.44 | ERR2221133.contigs.RAST.CDS.1188 | -
Ribulose 5-Phosphate 3-Epimerase | D-ribulose 5-phosphate(2-) ⇌ D-xylulose 5-phosphate(2-) | cytosol | 5.1.3.1 | ERR2221133.contigs.RAST.CDS.4103 | -
Ribose-5-Phosphate Isomerase | alpha-D-Ribose 5-phosphate ⇌ D-ribulose 5-phosphate(2-) | cytosol | 5.3.1.6 | ERR2221133.contigs.RAST.CDS.3662 or ERR2221133.contigs.RAST.CDS.2829 | -
phosphogluconate dehydrogenase, NAD-dependent | 6-Phospho-D-gluconate + Nicotinamide adenine dinucleotide → Carbon dioxide + Nicotinamide adenine dinucleotide - reduced + D-ribulose 5-phosphate(2-) | cytosol | - | ERR2221133.contigs.RAST.CDS.1188 | -
glucose 6-phosphate dehydrogenase | D-Glucose 6-phosphate + Nicotinamide adenine dinucleotide phosphate → 6-phospho-D-glucono-1,5-lactone + proton + Nicotinamide adenine dinucleotide phosphate - reduced | cytosol | - | ERR2221133.contigs.RAST.CDS.1186 | -
Ribokinase | ATP + D-ribose → ADP + proton + alpha-D-Ribose 5-phosphate | cytosol | 2.7.1.15 | ERR2221133.contigs.RAST.CDS.3417 or ERR2221133.contigs.RAST.CDS.3412 or ERR2221133.contigs.RAST.CDS.3418 | -
Phosphoribosylpyrophosphate Synthetase | ATP + alpha-D-Ribose 5-phosphate ⇌ AMP + proton + 5-Phospho-alpha-D-ribose 1-diphosphate | cytosol | 2.7.6.1 | ERR2221133.contigs.RAST.CDS.3616 | -
D-Ribulokinase | ATP + D-ribulose → ADP + proton + D-ribulose 5-phosphate(2-) | cytosol | 2.7.1.47 | ERR2221133.contigs.RAST.CDS.2833 | -
L-ribulokinase (L-ribulose) | ATP + L-Ribulose → ADP + proton + L-Ribulose 5-phosphate | cytosol | 2.7.1.16 | ERR2221133.contigs.RAST.CDS.2833 | -
Xylulokinase | ATP + D-xylulose → ADP + proton + D-xylulose 5-phosphate(2-) | cytosol | 2.7.1.17 | ERR2221133.contigs.RAST.CDS.3759 or ERR2221133.contigs.RAST.CDS.4482 | -